Organism: Chenopodium quinoa
Source: MapMan bin assignment (MapMan store resource 546)

Genes assigned to this bin (2):
- aur62006993-ra
- aur62000638-ra

MapMan bin: Protein biosynthesis > translation initiation > Pre-Initiation Complex (PIC) module > eIF2 Met-tRNA binding factor activity > eIF2 Met-tRNA binding factor complex > eIF2-alpha component activity > kinase co-activator (ILITHYIA/GCN1)
Identifier: 17.3.1.2.1.1.3
Parent bin: Protein biosynthesis > translation initiation > Pre-Initiation Complex (PIC) module > eIF2 Met-tRNA binding factor activity > eIF2 Met-tRNA binding factor complex > eIF2-alpha component activity
